Organism: Lotus japonicus
Source: MapMan bin assignment (MapMan store resource 543)

Genes assigned to this bin (1):
- lotjagi3g1v0553100

MapMan bin: Multi-process regulation > UPR (Unfolded Protein Response) signalling > S1P/S2P-bZIP17/28 pathway > regulatory co-chaperone (BAG7)
Identifier: 27.11.2.4
Parent bin: Multi-process regulation > UPR (Unfolded Protein Response) signalling > S1P/S2P-bZIP17/28 pathway
